Glycine, serine and threonine metabolism - Nicotiana tabacum (common tobacco)
KEGG pathway nta00260
Organism: Nicotiana tabacum (common tobacco) (Eukaryotes > Plants > Eudicots > Nightshade family)
Projected from a reference pathway through KEGG orthologs, so not all of it need apply to this organism.
Class: Metabolism > Amino acid metabolism

[Threonine biosynthesis, aspartate => homoserine => threonine (module M00018, complete in this genome)]
Step 1: L-Aspartate => 4-Phospho-L-aspartate. ATP + L-Aspartate <=> ADP + 4-Phospho-L-aspartate (R00480, EC 2.7.2.4). Catalysed by aspartate kinase: 107813003, 107820047; bifunctional aspartokinase / homoserine dehydrogenase 1: 107785574, 107787859, 107792492, 107794170.
Step 2: 4-Phospho-L-aspartate => L-Aspartate 4-semialdehyde. L-Aspartate 4-semialdehyde + Orthophosphate + NADP+ <=> 4-Phospho-L-aspartate + NADPH + H+ (R02291, EC 1.2.1.11). Catalysed by aspartate-semialdehyde dehydrogenase: 107813234, 107820046.
Step 3: L-Aspartate 4-semialdehyde <=> L-Homoserine. L-Homoserine + NAD+ <=> L-Aspartate 4-semialdehyde + NADH + H+ (R01773, EC 1.1.1.3). Catalysed by bifunctional aspartokinase / homoserine dehydrogenase 1: 107785574, 107787859, 107792492, 107794170. Alternatively: L-Homoserine + NADP+ <=> L-Aspartate 4-semialdehyde + NADPH + H+ (R01775, EC 1.1.1.3). Catalysed by bifunctional aspartokinase / homoserine dehydrogenase 1: 107785574, 107787859, 107792492, 107794170.
Step 4: L-Homoserine => O-Phospho-L-homoserine. ATP + L-Homoserine <=> ADP + O-Phospho-L-homoserine (R01771, EC 2.7.1.39). Catalysed by homoserine kinase: 107773282, 107789588, 107807485, 107811011.
Step 5: O-Phospho-L-homoserine => L-Threonine. O-Phospho-L-homoserine + H2O <=> L-Threonine + Orthophosphate (R01466, EC 4.2.3.1). Catalysed by threonine synthase: 107767400, 107771544, 107785910, 107798068, 107803812, 107818452.

[Serine biosynthesis, glycerate-3P => serine (module M00020, complete in this genome)]
Step 1: 3-Phospho-D-glycerate <=> 3-Phosphonooxypyruvate. 3-Phospho-D-glycerate + NAD+ <=> 3-Phosphonooxypyruvate + NADH + H+ (R01513, EC 1.1.1.95). Catalysed by D-3-phosphoglycerate dehydrogenase / 2-oxoglutarate reductase: 107771022, 107785065, 107787868, 107794066, 107808555, 107832592.
Step 2: 3-Phosphonooxypyruvate <=> O-Phospho-L-serine. O-Phospho-L-serine + 2-Oxoglutarate <=> 3-Phosphonooxypyruvate + L-Glutamate (R04173, EC 2.6.1.52). Catalysed by phosphoserine aminotransferase: 107777146, 107804364.
Step 3: O-Phospho-L-serine => L-Serine. O-Phospho-L-serine + H2O <=> L-Serine + Orthophosphate (R00582, EC 3.1.3.3). Catalysed by phosphoserine phosphatase: 107780735, 107791189, 107802392.

[Betaine biosynthesis, choline => betaine (module M00555, complete in this genome)]
Step 1: Choline => Betaine aldehyde. Choline + Oxygen + 2 Reduced ferredoxin + 2 H+ <=> Betaine aldehyde + 2 H2O + 2 Oxidized ferredoxin (R07409, EC 1.14.15.7). Catalysed by choline monooxygenase: 107784251, 107826106.
Step 2: Betaine aldehyde => Betaine. Betaine aldehyde + NAD+ + H2O <=> Betaine + NADH + 2 H+ (R02565, EC 1.2.1.8). Catalysed by betaine-aldehyde dehydrogenase: BADH2 (107773226), 107782625, BADH1 (107806351), BADH3 (107811392); aldehyde dehydrogenase family 7 member A1: 107796971, 107816273. Alternatively: Betaine aldehyde + NADP+ + H2O <=> Betaine + NADPH + 2 H+ (R02566, EC 1.2.1.8). Catalysed by betaine-aldehyde dehydrogenase: BADH2, 107782625, BADH1, BADH3; aldehyde dehydrogenase family 7 member A1: 107796971, 107816273.

[Glycine cleavage system (module M00621, complete in this genome)]
Step 1: Glycine + Lipoylprotein <=> [Protein]-S8-aminomethyldihydrolipoyllysine + CO2 (R03425, EC 1.4.4.2). Catalysed by glycine cleavage system P protein (glycine dehydrogenase): 107781010, 107783010.
Step 2: [Protein]-S8-aminomethyldihydrolipoyllysine + Tetrahydrofolate <=> Dihydrolipoylprotein + 5,10-Methylenetetrahydrofolate + Ammonia (R04125, EC 2.1.2.10). Catalysed by glycine cleavage system T protein (aminomethyltransferase): 107783755, 107805971.
Step 3: Dihydrolipoylprotein => Lipoylprotein. Dihydrolipoylprotein + NAD+ <=> Lipoylprotein + NADH + H+ (R03815, EC 1.8.1.4). Catalysed by dihydrolipoyl dehydrogenase: 107782283, 107783795, 107794842, 107802918, 107803150, 107813704, 107816379, 107821052, 107822944, 107823550.
Step 4: From the substrate of step 2: Glycine + Tetrahydrofolate => Ammonia + 5,10-Methylenetetrahydrofolate. Glycine + Tetrahydrofolate + NAD+ <=> 5,10-Methylenetetrahydrofolate + Ammonia + CO2 + NADH + H+ (R01221, EC 1.4.1.27). Catalysed by glycine cleavage system P protein (glycine dehydrogenase): 107781010, 107783010; dihydrolipoyl dehydrogenase: 107782283, 107783795, 107794842, 107802918, 107803150, 107813704, 107816379, 107821052, 107822944, 107823550; glycine cleavage system T protein (aminomethyltransferase): 107783755, 107805971; glycine cleavage system H protein: 107772739, 107775371, 107776144, 107778948, 107785161, 107805221, 107820179, 107830384.

[Betaine degradation, bacteria, betaine => pyruvate (module M00975, partly present)]
Step 1: Betaine => N,N-Dimethylglycine. Reaction R13016. No gene is listed for this step.
Step 2: N,N-Dimethylglycine => Sarcosine. Reaction R01564 or R01565 or R13028. No gene is listed for this step.
Step 3: Sarcosine => Glycine. Sarcosine + H2O + Oxygen <=> Glycine + Formaldehyde + Hydrogen peroxide (R00610, EC 1.5.3.1). Catalysed by sarcosine oxidase / L-pipecolate oxidase: 107809619, 107832757.
Step 4: Glycine <=> L-Serine. 5,10-Methylenetetrahydrofolate + Glycine + H2O <=> Tetrahydrofolate + L-Serine (R00945, EC 2.1.2.1). Catalysed by glycine hydroxymethyltransferase: 107759094, 107761184, 107761229, 107763666, 107766212, 107768438, 107771579, 107779841, 107785928, 107792415, 107799799, 107800464, 107803263, 107820931, 107824466, 107826181, 107830241, 107832456.
Step 5: L-Serine => Pyruvate. L-Serine <=> Pyruvate + Ammonia (R00220, EC 4.3.1.19). Catalysed by threonine dehydratase: 107779958, 107789605, 107804602, 107815334, 107818180.

[Further reactions]
L-Threonine <=> Glycine. L-Threonine <=> Glycine + Acetaldehyde (R00751, EC 4.1.2.48). Catalysed by threonine aldolase: 107779228, 107784859, 107820397.
Aminoacetone => Methylglyoxal. Aminoacetone + H2O + Oxygen <=> Methylglyoxal + Ammonia + Hydrogen peroxide (R02529, EC 1.4.3.21). Catalysed by primary-amine oxidase: 107759078, NtMPO2 (107763693), 107764910, 107767983, DAO1 (107768026), 107777119, 107778057, cuAO (107791110), 107795029, MPO1 (107807126), 107813960, 107832319.
Glycine <=> Glyoxylate. Glycine + 2-Oxoglutarate <=> Glyoxylate + L-Glutamate (R00372, EC 2.6.1.4, 2.6.1.44). Catalysed by alanine-glyoxylate transaminase / (R)-3-amino-2-methylpropionate-pyruvate transaminase: 107769579, 107803383, 107815286, 107825954, 107827733, 107828015; alanine-glyoxylate transaminase / serine-glyoxylate transaminase / serine-pyruvate transaminase: 107795801, 107827351; glutamate--glyoxylate aminotransferase: 107797758, 107803058, 107806358, 107829867.
Glycine <=> L-Allothreonine. L-Allothreonine <=> Glycine + Acetaldehyde (R06171, EC 4.1.2.48). Catalysed by threonine aldolase: 107779228, 107784859, 107820397.
L-Threonine => 2-Oxobutanoate. L-Threonine <=> 2-Oxobutanoate + Ammonia (R00996, EC 4.3.1.19). Catalysed by threonine dehydratase: 107779958, 107789605, 107804602, 107815334, 107818180.
L-Serine <=> Hydroxypyruvate. L-Serine + Pyruvate <=> Hydroxypyruvate + L-Alanine (R00585, EC 2.6.1.51). Catalysed by alanine-glyoxylate transaminase / serine-glyoxylate transaminase / serine-pyruvate transaminase: 107795801, 107827351.
L-Serine <=> Glycine. L-Serine + Glyoxylate <=> Hydroxypyruvate + Glycine (R00588, EC 2.6.1.45). Catalysed by alanine-glyoxylate transaminase / serine-glyoxylate transaminase / serine-pyruvate transaminase: 107795801, 107827351.
L-Serine <=> D-Serine (R00589, EC 5.1.1.18). Catalysed by serine racemase: 107781728, 107828409.
L-Serine => L-Tryptophan. L-Serine + Indoleglycerol phosphate <=> L-Tryptophan + D-Glyceraldehyde 3-phosphate + H2O (R02722, EC 4.2.1.20). Catalysed by tryptophan synthase alpha chain: 107787718, 107814357, 107823799; tryptophan synthase beta chain: 107782083, 107808897, 107810803, 107824047; tryptophan synthase beta chain: 107789189, 107827342.
D-Glycerate <=> Hydroxypyruvate. D-Glycerate + NAD+ <=> Hydroxypyruvate + NADH + H+ (R01388, EC 1.1.1.29, 1.1.1.81). Catalysed by glycerate dehydrogenase: 107765918, 107805344; glyoxylate/hydroxypyruvate reductase: 107762384, 107762386, 107762387, 107778119, 107819371, 107832400, 107832401.
D-Glycerate <=> Hydroxypyruvate. D-Glycerate + NADP+ <=> Hydroxypyruvate + NADPH + H+ (R01392, EC 1.1.1.79, 1.1.1.81). Catalysed by glyoxylate/hydroxypyruvate reductase: 107762384, 107762386, 107762387, 107778119, 107819371, 107832400, 107832401.
D-Glycerate => 3-Phospho-D-glycerate. ATP + D-Glycerate <=> ADP + 3-Phospho-D-glycerate (R01514, EC 2.7.1.31). Catalysed by D-glycerate 3-kinase: 107763687, 107815070.
2-Phospho-D-glycerate <=> 3-Phospho-D-glycerate (R01518, EC 5.4.2.11, 5.4.2.12). Catalysed by 2,3-bisphosphoglycerate-dependent phosphoglycerate mutase: 107764111, 107783863, 107784659, 107814760, 142166279; 2,3-bisphosphoglycerate-independent phosphoglycerate mutase: PGAM-I (107769473), 107831677; 2,3-bisphosphoglycerate-dependent phosphoglycerate mutase: 107761213, 107763739, 107803360.

[Modules complete in this genome]
Serine biosynthesis, glycerate-3P => serine (M00020)
Threonine biosynthesis, aspartate => homoserine => threonine (M00018)
Betaine biosynthesis, choline => betaine (M00555)
Glycine cleavage system (M00621)
